A KEGG organism pathway
Organism: Thalassovita gelatinovora (Prokaryotes > Bacteria > Alphaproteobacteria > Thalassovita)
Derived from the reference map by orthology, which does not show that the pathway is active here.

Reaction sequence 1
(1) GTP => (8S)-3',8-Cyclo-7,8-dihydroguanosine 5'-triphosphate. GTP + S-Adenosyl-L-methionine + Reduced acceptor <=> (8S)-3',8-Cyclo-7,8-dihydroguanosine 5'-triphosphate + 5'-Deoxyadenosine + L-Methionine + Acceptor (R09394, EC 4.1.99.22). Catalysed by GTP 3',8-cyclase: moaA (HFZ77_04860).
(2) (8S)-3',8-Cyclo-7,8-dihydroguanosine 5'-triphosphate => Precursor Z. (8S)-3',8-Cyclo-7,8-dihydroguanosine 5'-triphosphate + H2O <=> Precursor Z + Diphosphate (R11372, EC 4.6.1.17). Catalysed by cyclic pyranopterin monophosphate synthase: moaC (HFZ77_02150).
(3) Precursor Z => Molybdopterin. Precursor Z + 2 Thiocarboxy-[sulfur-carrier protein] <=> Molybdopterin + 2 Sulfur-carrier protein (R09395, EC 2.8.1.12). Catalysed by molybdopterin synthase catalytic subunit: HFZ77_08895.
(4) Molybdopterin => Adenylated molybdopterin. ATP + Molybdopterin <=> Diphosphate + Adenylated molybdopterin (R09726, EC 2.7.7.75). Catalysed by molybdopterin adenylyltransferase: moaB (HFZ77_15950).
(5) Adenylated molybdopterin => Molybdoenzyme molybdenum cofactor. Adenylated molybdopterin + Molybdate <=> Molybdoenzyme molybdenum cofactor + AMP + H2O (R09735, EC 2.10.1.1). Catalysed by molybdopterin molybdotransferase: HFZ77_02145.

Reaction sequence 2 (genes listed for only part of it)
(1) GTP => Formamidopyrimidine nucleoside triphosphate. GTP + H2O <=> Formamidopyrimidine nucleoside triphosphate (R00428, EC 3.5.4.16). Catalysed by GTP cyclohydrolase IB: HFZ77_05515.
(2) Formamidopyrimidine nucleoside triphosphate => 2,5-Diaminopyrimidine nucleoside triphosphate. Formamidopyrimidine nucleoside triphosphate + H2O <=> 2,5-Diaminopyrimidine nucleoside triphosphate + Formate (R05046, EC 3.5.4.16). Catalysed by GTP cyclohydrolase IB: HFZ77_05515.
(3) 2,5-Diaminopyrimidine nucleoside triphosphate <=> 2,5-Diamino-6-(5'-triphosphoryl-3',4'-trihydroxy-2'-oxopentyl)-amino-4-oxopyrimidine (R05048, EC 3.5.4.16). Catalysed by GTP cyclohydrolase IB: HFZ77_05515.
(4) 2,5-Diamino-6-(5'-triphosphoryl-3',4'-trihydroxy-2'-oxopentyl)-amino-4-oxopyrimidine => 7,8-Dihydroneopterin 3'-triphosphate. 7,8-Dihydroneopterin 3'-triphosphate + H2O <=> 2,5-Diamino-6-(5'-triphosphoryl-3',4'-trihydroxy-2'-oxopentyl)-amino-4-oxopyrimidine (R04639, EC 3.5.4.16). Catalysed by GTP cyclohydrolase IB: HFZ77_05515.
(5) 7,8-Dihydroneopterin 3'-triphosphate => Dihydroneopterin phosphate. Reaction R04638. No gene is listed for this step.
(6) Dihydroneopterin phosphate => 7,8-Dihydroneopterin. Reaction R04621. No gene is listed for this step.
(7) 7,8-Dihydroneopterin => 6-(Hydroxymethyl)-7,8-dihydropterin. 7,8-Dihydroneopterin <=> Glycolaldehyde + 6-(Hydroxymethyl)-7,8-dihydropterin (R03504, EC 4.1.2.25). Catalysed by 7,8-dihydroneopterin aldolase/epimerase/oxygenase: HFZ77_05465.
(8) 6-(Hydroxymethyl)-7,8-dihydropterin => 6-Hydroxymethyl-7,8-dihydropterin diphosphate. ATP + 6-(Hydroxymethyl)-7,8-dihydropterin <=> AMP + 6-Hydroxymethyl-7,8-dihydropterin diphosphate (R03503, EC 2.7.6.3). Catalysed by 2-amino-4-hydroxy-6-hydroxymethyldihydropteridine diphosphokinase: folK (HFZ77_13725).
(9) From the product of step 7: 6-(Hydroxymethyl)-7,8-dihydropterin => Dihydropteroate. 6-(Hydroxymethyl)-7,8-dihydropterin + 4-Aminobenzoate <=> Dihydropteroate + H2O (R03066, EC 2.5.1.15). Catalysed by dihydropteroate synthase: folP (HFZ77_05460).
(10) From the product of step 8: 6-Hydroxymethyl-7,8-dihydropterin diphosphate => Dihydropteroate. 6-Hydroxymethyl-7,8-dihydropterin diphosphate + 4-Aminobenzoate <=> Diphosphate + Dihydropteroate (R03067, EC 2.5.1.15). Catalysed by dihydropteroate synthase: folP.
(11) Dihydropteroate => Dihydrofolate. ATP + Dihydropteroate + L-Glutamate <=> ADP + Orthophosphate + Dihydrofolate (R02237, EC 6.3.2.12, 6.3.2.17). Catalysed by dihydrofolate synthase / folylpolyglutamate synthase: HFZ77_09450.
(12) Dihydrofolate <=> Tetrahydrofolate. Reaction R00936 or R00939. No gene is listed for this step.

Further reactions
* GTP => 2,5-Diamino-6-(5-phospho-D-ribosylamino)pyrimidin-4(3H)-one. GTP + 4 H2O <=> Formate + 2,5-Diamino-6-(5-phospho-D-ribosylamino)pyrimidin-4(3H)-one + 2 Orthophosphate (R00425, EC 3.5.4.25). Catalysed by GTP cyclohydrolase II: ribA (HFZ77_10815); 3,4-dihydroxy 2-butanone 4-phosphate synthase / GTP cyclohydrolase II: ribB (HFZ77_06225).
* 7,8-Dihydroneopterin => 7,8-Dihydroxanthopterin. 7,8-Dihydroneopterin + Oxygen <=> 7,8-Dihydroxanthopterin + Formate + Glycolaldehyde (R11037, EC 1.13.11.81). Catalysed by 7,8-dihydroneopterin aldolase/epimerase/oxygenase: HFZ77_05465.
* 7,8-Dihydroneopterin <=> 7,8-Dihydromonapterin (R11073, EC 5.1.99.8). Catalysed by 7,8-dihydroneopterin aldolase/epimerase/oxygenase: HFZ77_05465.
* Tetrahydrofolate <=> THF-L-glutamate. ATP + Tetrahydrofolate + L-Glutamate <=> ADP + Orthophosphate + THF-L-glutamate (R00942, EC 6.3.2.17). Catalysed by dihydrofolate synthase / folylpolyglutamate synthase: HFZ77_09450.
* 4a-Hydroxytetrahydrobiopterin => Dihydrobiopterin. 4a-Hydroxytetrahydrobiopterin <=> Dihydrobiopterin + H2O (R04734, EC 4.2.1.96). Catalysed by 4a-hydroxytetrahydrobiopterin dehydratase: HFZ77_10060.
* Molybdoenzyme molybdenum cofactor => Guanylyl molybdenum cofactor. Molybdoenzyme molybdenum cofactor + GTP <=> Guanylyl molybdenum cofactor + Diphosphate (R11581, EC 2.7.7.77). Catalysed by molybdenum cofactor guanylyltransferase: mobA (HFZ77_17010).
* 5,6,7,8-Tetrahydromethanopterin => Tetrahydrosarcinapterin. ATP + 5,6,7,8-Tetrahydromethanopterin + L-Glutamate <=> ADP + Orthophosphate + Tetrahydrosarcinapterin (R09594, EC 6.3.2.33). Catalysed by tetrahydromethanopterin:alpha-L-glutamate ligase: HFZ77_12215.
* THF-polyglutamate <=> THF-polyglutamate. ATP + THF-polyglutamate(n) + L-Glutamate <=> ADP + Orthophosphate + THF-polyglutamate(n+1) (R04241, EC 6.3.2.17). Catalysed by dihydrofolate synthase / folylpolyglutamate synthase: HFZ77_09450.

The pathway described above: Folate biosynthesis - Thalassovita gelatinovora
KEGG pathway tgl00790
Class: Metabolism > Metabolism of cofactors and vitamins

Modules complete in this genome
* Molybdenum cofactor biosynthesis, GTP => molybdenum cofactor (M00880)
